(R)-mevalonate biosynthesis in Zygosaccharomyces bailii CLIB 213

Class: Metabolic intermediate biosynthesis. Proteins placed by automatic annotation (unreviewed entries).

Sub-pathway: (R)-mevalonate from acetyl-CoA
Step 3 of 3: hydroxymethylglutaryl-CoA reductase (NADPH) (EC 1.1.1.34). Genes: BN860_03796g (A0A8J2T9G3)
  (R)-mevalonate + 2 NADP(+) + CoA = (3S)-3-hydroxy-3-methylglutaryl-CoA + 2 NADPH + 2 H(+) [RHEA:15989]
